A KEGG organism pathway
Organism: Desulfurispirillum indicum (Prokaryotes > Bacteria > Chrysiogenota > Desulfurispirillum)
Derived from the reference map by orthology, which does not show that the pathway is active here.
Only part of this genome's gene assignments is listed here.

[Reactions]
2-Oxoadipate => Glutaryl-CoA. 2-Oxoadipate + CoA + NAD+ <=> Glutaryl-CoA + CO2 + NADH + H+ (R01933, EC 1.2.1.-). Catalysed by dihydrolipoyl dehydrogenase: Selin_0110.
Acetoacetyl-CoA => Acetyl-CoA. 2 Acetyl-CoA <=> CoA + Acetoacetyl-CoA (R00238, EC 2.3.1.9). Catalysed by acetyl-CoA C-acetyltransferase: Selin_1399.

This pathway is Tryptophan metabolism - Desulfurispirillum indicum.
KEGG pathway din00380
Class: Metabolism > Amino acid metabolism
